Beta-alanine betaine biosynthesis

Organism: Phaseolus vulgaris
Source: Plant Reactome R-PVU-1119528; GO: amino-acid betaine biosynthetic process (GO:0006578)

Inferred computationally, by protein orthology, from the curated rice pathway; names of forms and residue numbers follow that pathway's proteins.

Parent pathway: Amino acid biosynthesis

Steps in order:

1. Beta-alanine methylation
Inputs: AdoMet + b-Ala
Outputs: N-methyl-beta-alanine + AdoHcy
Compartment: cytosol
Catalyst: LOC137835177, amine N-methyltransferase activity (EC 2.1.1.49)
Where:
  AdoMet = S-adenosyl-L-methionine zwitterion
  b-Ala = beta-alanine zwitterion
  AdoHcy = S-adenosyl-L-homocysteine zwitterion
Follows, from another pathway: Conversion of 3-aminopropionaldehyde to beta-alanine (in Beta-alanine biosynthesis I)
Next: step 2

2. N-methyl-beta-alanine methylation
Inputs: N-methyl-beta-alanine + AdoMet
Outputs: N,N-dimethyl-beta-alanine + AdoHcy
Compartment: cytosol
Next: step 3

3. beta-alanine-betaine biosynthesis
Inputs: N,N-dimethyl-beta-alanine + AdoMet
Outputs: beta-alanine betaine + AdoHcy
Compartment: cytosol

Members (1): LOC137835177